Glycogen metabolism in Aliterella atlantica CENA595

Class: Glycan biosynthesis. Proteins placed by automatic annotation (unreviewed entries).

Other members. Genes: UH38_18220 (A0A0D8ZNS9)
